Peptidoglycan biosynthesis - Citromicrobium sp. JL477
KEGG pathway cij00550
Organism: Citromicrobium sp. JL477 (Prokaryotes > Bacteria > Alphaproteobacteria > Citromicrobium)
Derived from the reference map by orthology, which does not show that the pathway is active here.
Only part of this genome's gene assignments is listed here.
Class: Metabolism > Glycan biosynthesis and metabolism

Reactions
UDP-N-acetyl-alpha-D-glucosamine => UDP-N-acetyl-3-(1-carboxyvinyl)-D-glucosamine. Phosphoenolpyruvate + UDP-N-acetyl-alpha-D-glucosamine <=> UDP-N-acetyl-3-(1-carboxyvinyl)-D-glucosamine + Orthophosphate (R00660, EC 2.5.1.7). Catalysed by UDP-N-acetylglucosamine 1-carboxyvinyltransferase: WG74_00770.
UDP-N-acetyl-3-(1-carboxyvinyl)-D-glucosamine => UDP-N-acetylmuramate. UDP-N-acetylmuramate + NAD+ <=> UDP-N-acetyl-3-(1-carboxyvinyl)-D-glucosamine + NADH + H+ (R03191, EC 1.3.1.98). Catalysed by UDP-N-acetylmuramate dehydrogenase: WG74_07630.
UDP-N-acetylmuramate => UDP-N-acetylmuramoyl-L-alanine. ATP + UDP-N-acetylmuramate + L-Alanine <=> ADP + Orthophosphate + UDP-N-acetylmuramoyl-L-alanine (R03193, EC 6.3.2.8). Catalysed by UDP-N-acetylmuramate--alanine ligase: murC (WG74_07625), WG74_13370.
UDP-N-acetylmuramoyl-L-alanine => UDP-N-acetylmuramoyl-L-alanyl-D-glutamate. ATP + UDP-N-acetylmuramoyl-L-alanine + D-Glutamate <=> ADP + Orthophosphate + UDP-N-acetylmuramoyl-L-alanyl-D-glutamate (R02783, EC 6.3.2.9). Catalysed by UDP-N-acetylmuramoylalanine--D-glutamate ligase: WG74_07610.
UDP-N-acetylmuramoyl-L-alanyl-gamma-D-glutamyl-L-lysine + D-Alanyl-D-alanine => UDPMurNAc(oyl-L-Ala-D-gamma-Glu-L-Lys-D-Ala-D-Ala). ATP + UDP-N-acetylmuramoyl-L-alanyl-gamma-D-glutamyl-L-lysine + D-Alanyl-D-alanine <=> ADP + Orthophosphate + UDPMurNAc(oyl-L-Ala-D-gamma-Glu-L-Lys-D-Ala-D-Ala) (R04573, EC 6.3.2.10). Catalysed by UDP-N-acetylmuramoyl-tripeptide--D-alanyl-D-alanine ligase: WG74_07600.
UDPMurNAc(oyl-L-Ala-D-gamma-Glu-L-Lys-D-Ala-D-Ala) + di-trans,poly-cis-Undecaprenyl phosphate => MurAc(oyl-L-Ala-D-gamma-Glu-L-Lys-D-Ala-D-Ala)-diphospho-undecaprenol. UDPMurNAc(oyl-L-Ala-D-gamma-Glu-L-Lys-D-Ala-D-Ala) + di-trans,poly-cis-Undecaprenyl phosphate <=> UMP + MurAc(oyl-L-Ala-D-gamma-Glu-L-Lys-D-Ala-D-Ala)-diphospho-undecaprenol (R05629, EC 2.7.8.13). Catalysed by phospho-N-acetylmuramoyl-pentapeptide-transferase: mraY (WG74_07605).
MurAc(oyl-L-Ala-D-gamma-Glu-L-Lys-D-Ala-D-Ala)-diphospho-undecaprenol => Undecaprenyl-diphospho-N-acetylmuramoyl-(N-acetylglucosamine)-L-alanyl-gamma-D-glutamyl-L-lysyl-D-alanyl-D-alanine. MurAc(oyl-L-Ala-D-gamma-Glu-L-Lys-D-Ala-D-Ala)-diphospho-undecaprenol + UDP-N-acetyl-alpha-D-glucosamine <=> Undecaprenyl-diphospho-N-acetylmuramoyl-(N-acetylglucosamine)-L-alanyl-gamma-D-glutamyl-L-lysyl-D-alanyl-D-alanine + UDP (R05662, EC 2.4.1.227). Catalysed by UDP-N-acetylglucosamine--N-acetylmuramyl-(pentapeptide) pyrophosphoryl-undecaprenol N-acetylglucosamine transferase: WG74_07620.
UDP-N-acetylmuramoyl-L-alanyl-D-glutamate => UDP-N-acetylmuramoyl-L-alanyl-gamma-D-glutamyl-meso-2,6-diaminopimelate. ATP + UDP-N-acetylmuramoyl-L-alanyl-D-glutamate + meso-2,6-Diaminoheptanedioate <=> ADP + Orthophosphate + UDP-N-acetylmuramoyl-L-alanyl-gamma-D-glutamyl-meso-2,6-diaminopimelate (R02788, EC 6.3.2.13). Catalysed by UDP-N-acetylmuramoyl-L-alanyl-D-glutamate--2,6-diaminopimelate ligase: WG74_07595.
UDP-N-acetylmuramoyl-L-alanyl-gamma-D-glutamyl-meso-2,6-diaminopimelate + D-Alanyl-D-alanine => UDP-N-acetylmuramoyl-L-alanyl-D-glutamyl-6-carboxy-L-lysyl-D-alanyl-D-alanine. ATP + UDP-N-acetylmuramoyl-L-alanyl-gamma-D-glutamyl-meso-2,6-diaminopimelate + D-Alanyl-D-alanine <=> ADP + Orthophosphate + UDP-N-acetylmuramoyl-L-alanyl-D-glutamyl-6-carboxy-L-lysyl-D-alanyl-D-alanine (R04617, EC 6.3.2.10). Catalysed by UDP-N-acetylmuramoyl-tripeptide--D-alanyl-D-alanine ligase: WG74_07600.
UDP-N-acetylmuramoyl-L-alanyl-D-glutamyl-6-carboxy-L-lysyl-D-alanyl-D-alanine + di-trans,poly-cis-Undecaprenyl phosphate => Undecaprenyl-diphospho-N-acetylmuramoyl-L-alanyl-D-glutamyl-meso-2,6-diaminopimeloyl-D-alanyl-D-alanine. UDP-N-acetylmuramoyl-L-alanyl-D-glutamyl-6-carboxy-L-lysyl-D-alanyl-D-alanine + di-trans,poly-cis-Undecaprenyl phosphate <=> UMP + Undecaprenyl-diphospho-N-acetylmuramoyl-L-alanyl-D-glutamyl-meso-2,6-diaminopimeloyl-D-alanyl-D-alanine (R05630, EC 2.7.8.13). Catalysed by phospho-N-acetylmuramoyl-pentapeptide-transferase: mraY.
Undecaprenyl-diphospho-N-acetylmuramoyl-L-alanyl-D-glutamyl-meso-2,6-diaminopimeloyl-D-alanyl-D-alanine => Undecaprenyl-diphospho-N-acetylmuramoyl-(N-acetylglucosamine)-L-alanyl-D-glutamyl-meso-2,6-diaminopimeloyl-D-alanyl-D-alanine. Undecaprenyl-diphospho-N-acetylmuramoyl-L-alanyl-D-glutamyl-meso-2,6-diaminopimeloyl-D-alanyl-D-alanine + UDP-N-acetyl-alpha-D-glucosamine <=> Undecaprenyl-diphospho-N-acetylmuramoyl-(N-acetylglucosamine)-L-alanyl-D-glutamyl-meso-2,6-diaminopimeloyl-D-alanyl-D-alanine + UDP (R05032, EC 2.4.1.227). Catalysed by UDP-N-acetylglucosamine--N-acetylmuramyl-(pentapeptide) pyrophosphoryl-undecaprenol N-acetylglucosamine transferase: WG74_07620.
UDP-N-acetyl-3-(1-carboxyvinyl)-D-glucosamine => UDP-N-acetylmuramate. UDP-N-acetylmuramate + NADP+ <=> UDP-N-acetyl-3-(1-carboxyvinyl)-D-glucosamine + NADPH + H+ (R03192, EC 1.3.1.98). Catalysed by UDP-N-acetylmuramate dehydrogenase: WG74_07630.
D-Alanine <=> D-Alanyl-D-alanine. ATP + 2 D-Alanine <=> ADP + Orthophosphate + D-Alanyl-D-alanine (R01150, EC 6.3.2.4). Catalysed by D-alanine-D-alanine ligase: WG74_07640.
di-trans,poly-cis-Undecaprenyl diphosphate => di-trans,poly-cis-Undecaprenyl phosphate. di-trans,poly-cis-Undecaprenyl diphosphate + H2O <=> di-trans,poly-cis-Undecaprenyl phosphate + Orthophosphate (R05627, EC 3.6.1.27). Catalysed by undecaprenyl-diphosphatase: WG74_00645; undecaprenyl-diphosphatase: WG74_11265.

Other genes on the map
WG74_07590: peptidoglycan glycosyltransferase [K03587; EC 3.4.16.4]
WG74_07075: peptidoglycan transglycosylase [K03814; EC 2.4.99.28]
WG74_05215: penicillin-binding protein [K05366; EC 2.4.99.28, 3.4.16.4]
WG74_08470: penicillin-binding protein [K05366; EC 2.4.99.28, 3.4.16.4]
WG74_11000: penicillin-binding protein [K05366; EC 2.4.99.28, 3.4.16.4]
WG74_09920: penicillin-binding protein [K05515; EC 3.4.16.4]
WG74_09460: peptidase S11 [K07258; EC 3.4.16.4]
